MapMan bin: DNA damage response > homologous recombination repair (HR) > Smc5-Smc6 complex > NSE2-SMC5-SMC6 subcomplex > SUMO-ligase component HYP2/NSE2
Species: Sorghum bicolor
Database: MapMan bin assignment (PLAZA 5.0)
Identifier: 14.3.6.1.3
Parent bin: DNA damage response > homologous recombination repair (HR) > Smc5-Smc6 complex > NSE2-SMC5-SMC6 subcomplex

Genes assigned to this bin (1):
- LOC8063594 (E3 SUMO-protein ligase MMS21)
